Pathway: Arginine biosynthesis - Thiomicrorhabdus sediminis
KEGG pathway thig00220
Organism: Thiomicrorhabdus sediminis (Prokaryotes > Bacteria > other Gammaproteobacteria > Thiomicrorhabdus)
Genes are placed on KEGG's reference pathway by orthology. The organism may not use every step.
Class: Metabolism > Amino acid metabolism

[Ornithine biosynthesis, glutamate => ornithine (module M00028, complete in this genome)]
Step 1: L-Glutamate => N-Acetyl-L-glutamate. Acetyl-CoA + L-Glutamate <=> CoA + N-Acetyl-L-glutamate (R00259, EC 2.3.1.1). Catalysed by glutamate N-acetyltransferase / amino-acid N-acetyltransferase: argJ (FE785_08210); amino-acid N-acetyltransferase: FE785_08160.
Step 2: N-Acetyl-L-glutamate => N-Acetyl-L-glutamate 5-phosphate. ATP + N-Acetyl-L-glutamate <=> ADP + N-Acetyl-L-glutamate 5-phosphate (R02649, EC 2.7.2.8). Catalysed by acetylglutamate kinase: argB (FE785_09760).
Step 3: N-Acetyl-L-glutamate 5-phosphate => N-Acetyl-L-glutamate 5-semialdehyde. N-Acetyl-L-glutamate 5-semialdehyde + Orthophosphate + NADP+ <=> N-Acetyl-L-glutamate 5-phosphate + NADPH + H+ (R03443, EC 1.2.1.38). Catalysed by N-acetyl-gamma-glutamyl-phosphate reductase: FE785_01885.
Step 4: N-Acetyl-L-glutamate 5-semialdehyde => N-Acetylornithine. N-Acetylornithine + 2-Oxoglutarate <=> N-Acetyl-L-glutamate 5-semialdehyde + L-Glutamate (R02283, EC 2.6.1.11). Catalysed by acetylornithine/N-succinyldiaminopimelate aminotransferase: FE785_08750.
Step 5: N-Acetylornithine <=> L-Ornithine. N-Acetylornithine + L-Glutamate <=> L-Ornithine + N-Acetyl-L-glutamate (R02282, EC 2.3.1.35). Catalysed by glutamate N-acetyltransferase / amino-acid N-acetyltransferase: argJ.

[Arginine biosynthesis, ornithine => arginine (module M00844, complete in this genome)]
Step 1: Carbamoyl phosphate + L-Ornithine => L-Citrulline. Carbamoyl phosphate + L-Ornithine <=> Orthophosphate + L-Citrulline (R01398, EC 2.1.3.3). Catalysed by ornithine carbamoyltransferase: argF (FE785_08755).
Step 2: L-Citrulline + L-Aspartate => N-(L-Arginino)succinate. ATP + L-Citrulline + L-Aspartate <=> AMP + Diphosphate + N-(L-Arginino)succinate (R01954, EC 6.3.4.5). Catalysed by argininosuccinate synthase: FE785_06910.
Step 3: N-(L-Arginino)succinate => L-Arginine + Fumarate. N-(L-Arginino)succinate <=> Fumarate + L-Arginine (R01086, EC 4.3.2.1). Catalysed by argininosuccinate lyase: argH (FE785_00505).

[Ornithine-ammonia cycle (module M00978, partly present)]
Step 1: Ammonia => L-Glutamine. ATP + L-Glutamate + Ammonia <=> ADP + Orthophosphate + L-Glutamine (R00253, EC 6.3.1.2). Catalysed by glutamine synthetase: glnA (FE785_02865), glnT (FE785_04405).
Step 2: L-Glutamine => Carbamoyl phosphate. 2 ATP + L-Glutamine + HCO3- + H2O <=> 2 ADP + Orthophosphate + L-Glutamate + Carbamoyl phosphate (R00575, EC 6.3.5.5). Catalysed by carbamoyl-phosphate synthase large subunit: carB (FE785_04665); carbamoyl-phosphate synthase small subunit: carA (FE785_04660).
Step 3: Carbamoyl phosphate => L-Citrulline. Reaction R01398 (argF), as in step 1 of module M00844.
Step 4: L-Citrulline => N-(L-Arginino)succinate. Reaction R01954 (FE785_06910), as in step 2 of module M00844.
Step 5: N-(L-Arginino)succinate => L-Arginine. Reaction R01086 (argH), as in step 3 of module M00844.
Step 6: L-Arginine => CO2 + Ammonia. Reaction R13308. No gene is listed for this step.

[Further reactions]
* L-Glutamine => Ammonia. L-Glutamine + H2O <=> L-Glutamate + Ammonia (R00256, EC 6.3.5.5). Catalysed by carbamoyl-phosphate synthase large subunit: carB; carbamoyl-phosphate synthase small subunit: carA.
* Urea <=> Urea-1-carboxylate. ATP + Urea + HCO3- <=> ADP + Orthophosphate + Urea-1-carboxylate (R00774, EC 6.3.4.6). Catalysed by urea/guanidine carboxylase: uca (FE785_04425).
* Urea-1-carboxylate => CO2. Urea-1-carboxylate + H2O <=> 2 CO2 + 2 Ammonia (R00005, EC 3.5.1.54). Catalysed by allophanate hydrolase: atzF (FE785_04420).
* 2-Oxoglutarate => L-Glutamate. L-Aspartate + 2-Oxoglutarate <=> Oxaloacetate + L-Glutamate (R00355, EC 2.6.1.1). Catalysed by aspartate aminotransferase: FE785_02445.

[Modules complete in this genome]
* Ornithine biosynthesis, glutamate => ornithine (M00028)
* Arginine biosynthesis, ornithine => arginine (M00844)
